Adenosylcobalamin biosynthesis in Thiorhodococcus drewsii AZ1

Class: Cofactor biosynthesis. Proteins placed by automatic annotation (unreviewed entries).

Sub-pathway: cob(II)yrinate a,c-diamide from sirohydrochlorin (anaerobic route)
Step 10 of 10: cobyrinate a,c-diamide synthase (glutamine-hydrolyzing) (EC 6.3.5.11). Genes: cbiA (ThidrDRAFT_2024, G2E161)
  cob(II)yrinate + 2 L-glutamine + 2 ATP + 2 H2O = cob(II)yrinate a,c diamide + 2 L-glutamate + 2 ADP + 2 phosphate + 2 H(+) [RHEA:26289]

Sub-pathway: adenosylcobalamin from cob(II)yrinate a,c-diamide
Step 5 of 7: adenosylcobinamide-phosphate guanylyltransferase (EC 2.7.7.62); adenosylcobinamide kinase (EC 2.7.1.156). Genes: ThidrDRAFT_1316 (G2DYV7)
  adenosylcob(III)inamide phosphate + GTP + H(+) = adenosylcob(III)inamide-GDP + diphosphate [RHEA:22712]
  adenosylcob(III)inamide + GTP = adenosylcob(III)inamide phosphate + GDP + H(+) [RHEA:15765]
  adenosylcob(III)inamide + ATP = adenosylcob(III)inamide phosphate + ADP + H(+) [RHEA:15769]
Step 7 of 7: adenosylcobinamide-GDP ribazoletransferase (EC 2.7.8.26). Genes: cobS (ThidrDRAFT_3010, G2E3Z7)
  alpha-ribazole + adenosylcob(III)inamide-GDP = adenosylcob(III)alamin + GMP + H(+) [RHEA:16049]
  alpha-ribazole 5'-phosphate + adenosylcob(III)inamide-GDP = adenosylcob(III)alamin 5'-phosphate + GMP + H(+) [RHEA:23560]

Sub-pathway: precorrin-2 from uroporphyrinogen III
Step 1 of 1: uroporphyrinogen-III C-methyltransferase (EC 2.1.1.107); precorrin-2 dehydrogenase (EC 1.3.1.76); sirohydrochlorin ferrochelatase (EC 4.99.1.4). Genes: cysG (ThidrDRAFT_0820, G2DXU3)
  uroporphyrinogen III + 2 S-adenosyl-L-methionine = precorrin-2 + 2 S-adenosyl-L-homocysteine + H(+) [RHEA:32459]
  precorrin-2 + NAD(+) = sirohydrochlorin + NADH + 2 H(+) [RHEA:15613]
  siroheme + 2 H(+) = sirohydrochlorin + Fe(2+) [RHEA:24360]

Not placed at a step:
Member: threonine-phosphate decarboxylase (EC 4.1.1.81). Genes: ThidrDRAFT_0364 (G2DWH5)
  O-phospho-L-threonine + H(+) = (R)-1-aminopropan-2-yl phosphate + CO2 [RHEA:11492]
Other members. Genes: cobQ (ThidrDRAFT_1305, G2DYU6), ThidrDRAFT_1333 (G2DYX4), ThidrDRAFT_1334 (G2DYX5), ThidrDRAFT_1335 (G2DYX6), ThidrDRAFT_1336 (G2DYX7), ThidrDRAFT_1337 (G2DYX8), ThidrDRAFT_1343 (G2DYY4), cobD (ThidrDRAFT_1344, G2DYY5), ThidrDRAFT_1403 (G2DZE0), ThidrDRAFT_1404 (G2DZE1), ThidrDRAFT_1411 (G2DZE8), cobD (ThidrDRAFT_2647, G2E2Y4)
